# Coenzyme metabolism > S-adenosyl methionine (SAM) cycle > S-adenosyl homocysteine hydrolase

Organism: Miscanthus sinensis
Source: MapMan bin assignment (PLAZA 5.0)

Genes assigned to this bin (2):
- Misin09G116500
- Misin10G097300

Identifier: 7.3.2
Parent bin: Coenzyme metabolism > S-adenosyl methionine (SAM) cycle
